L-threonine degradation via propanoate pathway in Clostridium ragsdalei P11

Class: Amino-acid degradation. Proteins placed by automatic annotation (unreviewed entries).

Sub-pathway: propanoate from L-threonine
Step 1 of 4: threonine ammonia-lyase (EC 4.3.1.19). Genes: tdcB (CLRAG_24280, A0A1A6ARB3)
  L-threonine = 2-oxobutanoate + NH4(+) [RHEA:22108]
